Malonyl-CoA biosynthesis in Salinimonas iocasae

Class: Lipid metabolism. Proteins placed by automatic annotation (unreviewed entries).

Sub-pathway: malonyl-CoA from acetyl-CoA
Step 1 of 1: biotin carboxylase (EC 6.3.4.14). Genes: accC (FBQ74_16395, A0A5B7YIA6)
  N(6)-biotinyl-L-lysyl-[protein] + hydrogencarbonate + ATP = N(6)-carboxybiotinyl-L-lysyl-[protein] + ADP + phosphate + H(+) [RHEA:13501]
Step 1 of 1: acetyl-CoA carboxytransferase (EC 2.1.3.15). Genes: accD (FBQ74_06540, A0A5B7YD32)
  N(6)-carboxybiotinyl-L-lysyl-[protein] + acetyl-CoA = N(6)-biotinyl-L-lysyl-[protein] + malonyl-CoA [RHEA:54728]
